Pathway: Cyanoamino acid metabolism - Blautia obeum
KEGG pathway rob00460
Organism: Blautia obeum (Prokaryotes > Bacteria > Clostridia > Blautia)
Projected from a reference pathway through KEGG orthologs, so not all of it need apply to this organism.
Class: Metabolism > Metabolism of other amino acids

[Reactions]
* L-Aspartate => L-Asparagine. ATP + L-Aspartate + Ammonia <=> AMP + Diphosphate + L-Asparagine (R00483, EC 6.3.1.1). Catalysed by aspartate--ammonia ligase: CK5_17230.
* L-Asparagine => L-Aspartate. L-Asparagine + H2O <=> L-Aspartate + Ammonia (R00485, EC 3.5.1.1). Catalysed by L-asparaginase: CK5_13520.
* Dhurrin => (S)-4-Hydroxymandelonitrile. Dhurrin + H2O <=> (S)-4-Hydroxymandelonitrile + beta-D-Glucose (R10035, EC 3.2.1.21). Catalysed by beta-glucosidase: CK5_07370, CK5_11310, CK5_19830, CK5_19840; beta-glucosidase: CK5_16390.
* Prunasin => Mandelonitrile. Prunasin + H2O <=> Mandelonitrile + D-Glucose (R02558, EC 3.2.1.21). Catalysed by beta-glucosidase: CK5_07370, CK5_11310, CK5_19830, CK5_19840; beta-glucosidase: CK5_16390.
* Amygdalin => Prunasin. Prunasin + D-Glucose <=> Amygdalin + H2O (R02985, EC 3.2.1.21). Catalysed by beta-glucosidase: CK5_07370, CK5_11310, CK5_19830, CK5_19840; beta-glucosidase: CK5_16390.
* Lotaustralin => (2R)-2-Hydroxy-2-methylbutanenitrile. Lotaustralin + H2O <=> (2R)-2-Hydroxy-2-methylbutanenitrile + beta-D-Glucose (R10039, EC 3.2.1.21). Catalysed by beta-glucosidase: CK5_07370, CK5_11310, CK5_19830, CK5_19840; beta-glucosidase: CK5_16390.
* Linamarin => Acetone cyanohydrin. Linamarin + H2O <=> Acetone cyanohydrin + beta-D-Glucose (R10040, EC 3.2.1.21). Catalysed by beta-glucosidase: CK5_07370, CK5_11310, CK5_19830, CK5_19840; beta-glucosidase: CK5_16390.
